Organism: Brachypodium stacei
Source: PlantRegMap (part 2 of 2)
Method: promoter scan with the factor's binding motif, no further support

Genes with the motif in their promoter, continued:
Brast05G141300 Brast05G142500 Brast05G142600 Brast05G143000 Brast05G143800 Brast05G144400 Brast05G144500 Brast05G145500 Brast05G147200 Brast05G150600 Brast05G150800 Brast05G151300 Brast05G155400 Brast05G158000 Brast05G158700 Brast05G159700 Brast05G160300 Brast05G164300 Brast05G166400 Brast05G166800 Brast05G167300 Brast05G167600 Brast05G169100 Brast05G169400 Brast05G171000
Brast05G171900 Brast05G173300 Brast05G173400 Brast05G174200 Brast05G176000 Brast05G176800 Brast05G178400 Brast05G178800 Brast05G179000 Brast05G181300 Brast05G182800 Brast05G183300 Brast05G185900 Brast05G186600 Brast05G187400 Brast05G187900 Brast05G188200 Brast05G188300 Brast05G189300 Brast05G190000 Brast05G190300 Brast05G191200 Brast05G193300 Brast05G196200 Brast05G196300
Brast05G196900 Brast05G198700 Brast05G200100 Brast05G200500 Brast05G201600 Brast05G201700 Brast05G206200 Brast05G206800 Brast05G206900 Brast05G211700 Brast05G212700 Brast05G213900 Brast05G214800 Brast05G215200 Brast05G215400 Brast05G216200 Brast05G216700 Brast05G216900 Brast05G217000 Brast05G217800 Brast05G218500 Brast05G220600 Brast05G221800 Brast05G223000 Brast05G223700
Brast05G224600 Brast05G225500 Brast05G226100 Brast05G226300 Brast05G226500 Brast05G226800 Brast05G226900 Brast05G227000 Brast05G229700 Brast05G230600 Brast05G231200 Brast05G231300 Brast05G231400 Brast05G232600 Brast05G232700 Brast05G232900 Brast05G233200 Brast05G236200 Brast05G236500 Brast05G237200 Brast05G239000 Brast05G239900 Brast05G242100 Brast05G242300 Brast05G242600
Brast05G242800 Brast05G242900 Brast05G243100 Brast05G243300 Brast05G243500 Brast05G245000 Brast05G246900 Brast05G247500 Brast05G247600 Brast05G247900 Brast05G248900 Brast05G249400 Brast05G250100 Brast05G251000 Brast05G251300 Brast05G251400 Brast05G251600 Brast05G252400 Brast05G252500 Brast05G253900 Brast05G254200 Brast05G254300 Brast05G254600 Brast05G254900 Brast05G255500
Brast05G255600 Brast05G256000 Brast05G257300 Brast05G257700 Brast05G258900 Brast05G259400 Brast05G260200 Brast05G260300 Brast05G261100 Brast05G261400 Brast05G262100 Brast05G262500 Brast05G262700 Brast05G263100 Brast05G263300 Brast05G264600 Brast05G264700 Brast05G265800 Brast05G265900 Brast05G266200 Brast05G266500 Brast05G267900 Brast05G268000 Brast05G271400 Brast05G272500
Brast05G272600 Brast05G274600 Brast05G275100 Brast05G275800 Brast05G276200 Brast05G276400 Brast05G276800 Brast05G278600 Brast05G279500 Brast05G279700 Brast05G279900 Brast05G280100 Brast05G280500 Brast05G282100 Brast05G282200 Brast05G283400 Brast05G284700 Brast05G284800 Brast05G284900 Brast05G285700 Brast05G286300 Brast05G286500 Brast05G286600 Brast05G286800 Brast05G287100
Brast05G288100 Brast05G288800 Brast05G288900 Brast05G289000 Brast05G289300 Brast05G289400 Brast05G289500 Brast05G289800 Brast05G289900 Brast05G291800 Brast05G293200 Brast05G294200 Brast05G294900 Brast05G295100 Brast05G295600 Brast05G296700 Brast05G297100 Brast05G297200 Brast05G297700 Brast05G297800 Brast05G298300 Brast05G298600 Brast05G298700 Brast05G298800 Brast05G299600
Brast05G299900 Brast05G300300 Brast05G300400 Brast05G300500 Brast05G300600 Brast05G302100 Brast06G003000 Brast06G003200 Brast06G003400 Brast06G004200 Brast06G005200 Brast06G005600 Brast06G005800 Brast06G005900 Brast06G006600 Brast06G007400 Brast06G008300 Brast06G008700 Brast06G009300 Brast06G009600 Brast06G010700 Brast06G010800 Brast06G011300 Brast06G011900 Brast06G012100
Brast06G013400 Brast06G014600 Brast06G015300 Brast06G015400 Brast06G016300 Brast06G016400 Brast06G016700 Brast06G017200 Brast06G019200 Brast06G019500 Brast06G019600 Brast06G020400 Brast06G021000 Brast06G021100 Brast06G021500 Brast06G022100 Brast06G023400 Brast06G023500 Brast06G023600 Brast06G023900 Brast06G024100 Brast06G024500 Brast06G024600 Brast06G026200 Brast06G027200
Brast06G027400 Brast06G027500 Brast06G028600 Brast06G028700 Brast06G029500 Brast06G031000 Brast06G031500 Brast06G033500 Brast06G033600 Brast06G036300 Brast06G037000 Brast06G038400 Brast06G038500 Brast06G039100 Brast06G039300 Brast06G039500 Brast06G039600 Brast06G040300 Brast06G040600 Brast06G041000 Brast06G042200 Brast06G042700 Brast06G043600 Brast06G043700 Brast06G043800
Brast06G044400 Brast06G044500 Brast06G044600 Brast06G044800 Brast06G044900 Brast06G045200 Brast06G045900 Brast06G046100 Brast06G046500 Brast06G047800 Brast06G047900 Brast06G048000 Brast06G048600 Brast06G051300 Brast06G051500 Brast06G051600 Brast06G051900 Brast06G053500 Brast06G054100 Brast06G055000 Brast06G055400 Brast06G055600 Brast06G057200 Brast06G058300 Brast06G059400
Brast06G060200 Brast06G062200 Brast06G062600 Brast06G062800 Brast06G067600 Brast06G067900 Brast06G068600 Brast06G070500 Brast06G070600 Brast06G071500 Brast06G073200 Brast06G073500 Brast06G074400 Brast06G076200 Brast06G077000 Brast06G077800 Brast06G078400 Brast06G083100 Brast06G083900 Brast06G084000 Brast06G084600 Brast06G084800 Brast06G088100 Brast06G090500 Brast06G091700
Brast06G092000 Brast06G092700 Brast06G093300 Brast06G093500 Brast06G094500 Brast06G095000 Brast06G095100 Brast06G095300 Brast06G095400 Brast06G096500 Brast06G096600 Brast06G097200 Brast06G097300 Brast06G098600 Brast06G099400 Brast06G100200 Brast06G100800 Brast06G101200 Brast06G101300 Brast06G101700 Brast06G102400 Brast06G102500 Brast06G104000 Brast06G104300 Brast06G104400
Brast06G104500 Brast06G104900 Brast06G105300 Brast06G106400 Brast06G106500 Brast06G109600 Brast06G110300 Brast06G110700 Brast06G111500 Brast06G112000 Brast06G112100 Brast06G112600 Brast06G114300 Brast06G116500 Brast06G116600 Brast06G117200 Brast06G118000 Brast06G118100 Brast06G118200 Brast06G119200 Brast06G119700 Brast06G119900 Brast06G120300 Brast06G120900 Brast06G122300
Brast06G124000 Brast06G125900 Brast06G126700 Brast06G127100 Brast06G128200 Brast06G130000 Brast06G130100 Brast06G131300 Brast06G131500 Brast06G132600 Brast06G132800 Brast06G133400 Brast06G133500 Brast06G134000 Brast06G134200 Brast06G136100 Brast06G136200 Brast06G136400 Brast06G136500 Brast06G137400 Brast06G137500 Brast06G137700 Brast06G139800 Brast06G140300 Brast06G140500
Brast06G140900 Brast06G142600 Brast06G142800 Brast06G142900 Brast06G143300 Brast06G143400 Brast06G143500 Brast06G145900 Brast06G146000 Brast06G146100 Brast06G147500 Brast06G147900 Brast06G148100 Brast06G148900 Brast06G150900 Brast06G151400 Brast06G152300 Brast06G152900 Brast06G153900 Brast06G154300 Brast06G154400 Brast06G155100 Brast06G155200 Brast06G156300 Brast06G157000
Brast06G157100 Brast06G157400 Brast06G159300 Brast06G160400 Brast06G160500 Brast06G161000 Brast06G161200 Brast06G162400 Brast06G162600 Brast06G165000 Brast06G165100 Brast06G166700 Brast06G166800 Brast06G167000 Brast06G167300 Brast06G167400 Brast06G167600 Brast06G168000 Brast06G169200 Brast06G169500 Brast06G172400 Brast06G172600 Brast06G174200 Brast06G175500 Brast06G176200
Brast06G176500 Brast06G177500 Brast06G179400 Brast06G180300 Brast06G180900 Brast06G181500 Brast06G182000 Brast06G182100 Brast06G182200 Brast06G182400 Brast06G183500 Brast06G185400 Brast06G185500 Brast06G185600 Brast06G186800 Brast06G187100 Brast06G187300 Brast06G187600 Brast06G188500 Brast06G188900 Brast06G189300 Brast06G189400 Brast06G190400 Brast06G190800 Brast06G191900
Brast06G192000 Brast06G193400 Brast06G193900 Brast06G194100 Brast06G194800 Brast06G197100 Brast06G198000 Brast06G198800 Brast06G200700 Brast06G201000 Brast06G201100 Brast06G201500 Brast06G202000 Brast06G202100 Brast06G202300 Brast06G202700 Brast06G203000 Brast06G203700 Brast06G203900 Brast06G204000 Brast06G206400 Brast06G206600 Brast06G207000 Brast06G207400 Brast06G207700
Brast06G207900 Brast06G208300 Brast06G209600 Brast06G210000 Brast06G210800 Brast06G212200 Brast06G212400 Brast06G212500 Brast06G212700 Brast06G214000 Brast06G214400 Brast06G214500 Brast06G214700 Brast06G215300 Brast06G216100 Brast06G216200 Brast06G216300 Brast06G217200 Brast06G217500 Brast06G219200 Brast06G219900 Brast06G220000 Brast06G221600 Brast06G223100 Brast06G224400
Brast06G225500 Brast06G226400 Brast06G226900 Brast06G227600 Brast06G227900 Brast06G230500 Brast06G230600 Brast06G231100 Brast06G232400 Brast06G233400 Brast06G233600 Brast06G234400 Brast06G234500 Brast06G234600 Brast06G234700 Brast06G236000 Brast06G237700 Brast06G238500 Brast06G238600 Brast06G238700 Brast06G239000 Brast06G239400 Brast06G239500 Brast06G239700 Brast06G239900
Brast06G240600 Brast06G240800 Brast06G241000 Brast06G241300 Brast06G241900 Brast06G242000 Brast06G242100 Brast06G242700 Brast06G243300 Brast06G244100 Brast06G244200 Brast06G245100 Brast06G246000 Brast06G246900 Brast07G000200 Brast07G000400 Brast07G000800 Brast07G000900 Brast07G001000 Brast07G001200 Brast07G001700 Brast07G001800 Brast07G001900 Brast07G002300 Brast07G002400
Brast07G002500 Brast07G003200 Brast07G003300 Brast07G003600 Brast07G003700 Brast07G004100 Brast07G004200 Brast07G004300 Brast07G005300 Brast07G005800 Brast07G006000 Brast07G006200 Brast07G007000 Brast07G008800 Brast07G009000 Brast07G009300 Brast07G010200 Brast07G010400 Brast07G011100 Brast07G011200 Brast07G011600 Brast07G012000 Brast07G012400 Brast07G012800 Brast07G012900
Brast07G013400 Brast07G013700 Brast07G014100 Brast07G014400 Brast07G014700 Brast07G015400 Brast07G016500 Brast07G016700 Brast07G016900 Brast07G017400 Brast07G017600 Brast07G018000 Brast07G020700 Brast07G020900 Brast07G021400 Brast07G022100 Brast07G022600 Brast07G022900 Brast07G024200 Brast07G024400 Brast07G024500 Brast07G024700 Brast07G026600 Brast07G027500 Brast07G028500
Brast07G029300 Brast07G029800 Brast07G030300 Brast07G030900 Brast07G031100 Brast07G031400 Brast07G033000 Brast07G034800 Brast07G036000 Brast07G036800 Brast07G036900 Brast07G037000 Brast07G038000 Brast07G038500 Brast07G039600 Brast07G040000 Brast07G040300 Brast07G041000 Brast07G041400 Brast07G042800 Brast07G043000 Brast07G043500 Brast07G045100 Brast07G046000 Brast07G047000
Brast07G047500 Brast07G047900 Brast07G048900 Brast07G051300 Brast07G052200 Brast07G052300 Brast07G053200 Brast07G054700 Brast07G054800 Brast07G055200 Brast07G056000 Brast07G056100 Brast07G056700 Brast07G057300 Brast07G057500 Brast07G057600 Brast07G058300 Brast07G058600 Brast07G059300 Brast07G059500 Brast07G059600 Brast07G059800 Brast07G061100 Brast07G061600 Brast07G062000
Brast07G062100 Brast07G062900 Brast07G063100 Brast07G065400 Brast07G065500 Brast07G065700 Brast07G066000 Brast07G066900 Brast07G067400 Brast07G068500 Brast07G068700 Brast07G068900 Brast07G069600 Brast07G071100 Brast07G071300 Brast07G071900 Brast07G074200 Brast07G074500 Brast07G074900 Brast07G075800 Brast07G079600 Brast07G079800 Brast07G080300 Brast07G080500 Brast07G081200
Brast07G082200 Brast07G082500 Brast07G083800 Brast07G084600 Brast07G084900 Brast07G089100 Brast07G090200 Brast07G090400 Brast07G091100 Brast07G091900 Brast07G092000 Brast07G093100 Brast07G094100 Brast07G095200 Brast07G095500 Brast07G095800 Brast07G095900 Brast07G096000 Brast07G096600 Brast07G097100 Brast07G097300 Brast07G098300 Brast07G100800 Brast07G101700 Brast07G102800
Brast07G105300 Brast07G105500 Brast07G105600 Brast07G105800 Brast07G106500 Brast07G106600 Brast07G106700 Brast07G108400 Brast07G109000 Brast07G109300 Brast07G110100 Brast07G111000 Brast07G112200 Brast07G112800 Brast07G113800 Brast07G116300 Brast07G116500 Brast07G118600 Brast07G119400 Brast07G120000 Brast07G120200 Brast07G120300 Brast07G121300 Brast07G121500 Brast07G121900
Brast07G122000 Brast07G122400 Brast07G122800 Brast07G123400 Brast07G123500 Brast07G124400 Brast07G124600 Brast07G125400 Brast07G126300 Brast07G130600 Brast07G132400 Brast07G132700 Brast07G133500 Brast07G134900 Brast07G135100 Brast07G135500 Brast07G137400 Brast07G138200 Brast07G140200 Brast07G140900 Brast07G142100 Brast07G143400 Brast07G144200 Brast07G144600 Brast07G144900
Brast07G145100 Brast07G146300 Brast07G146800 Brast07G147500 Brast07G148800 Brast07G149500 Brast07G150200 Brast07G150600 Brast07G150800 Brast07G151100 Brast07G152100 Brast07G152500 Brast07G154700 Brast07G155500 Brast07G155600 Brast07G156200 Brast07G157000 Brast07G157600 Brast07G158300 Brast07G158900 Brast07G159000 Brast07G159100 Brast07G159300 Brast07G161500 Brast07G163300
Brast07G163900 Brast07G164900 Brast07G165200 Brast07G165400 Brast07G166800 Brast07G167300 Brast07G169000 Brast07G169200 Brast07G170500 Brast07G172000 Brast07G172300 Brast07G174000 Brast07G174900 Brast07G176000 Brast07G176700 Brast07G177300 Brast07G179000 Brast07G179800 Brast07G181100 Brast07G181200 Brast07G181500 Brast07G182600 Brast07G183000 Brast07G183500 Brast07G184100
Brast07G184700 Brast07G185500 Brast07G185600 Brast07G186000 Brast07G186400 Brast07G187400 Brast07G187600 Brast07G188000 Brast07G189300 Brast07G191200 Brast07G191600 Brast07G192100 Brast07G192800 Brast07G194900 Brast07G195100 Brast07G196000 Brast07G196900 Brast07G200000 Brast07G200100 Brast07G200400 Brast07G201500 Brast07G202000 Brast07G202400 Brast07G202500 Brast07G204900
Brast07G207000 Brast07G207700 Brast07G208700 Brast07G209300 Brast07G209900 Brast07G210800 Brast07G211200 Brast07G212500 Brast07G212700 Brast07G216100 Brast07G217600 Brast07G220000 Brast07G221900 Brast07G223800 Brast07G224900 Brast07G225300 Brast07G225900 Brast07G226200 Brast07G227500 Brast07G228200 Brast07G228600 Brast07G228700 Brast07G229400 Brast07G230300 Brast07G230800
Brast07G231000 Brast07G231800 Brast07G231900 Brast07G232400 Brast07G232500 Brast07G233300 Brast07G234000 Brast07G234300 Brast07G235800 Brast07G237100 Brast07G239200 Brast07G239300 Brast07G240200 Brast07G241100 Brast07G241300 Brast07G242300 Brast07G242700 Brast07G242900 Brast07G243100 Brast07G244200 Brast07G244600 Brast07G244800 Brast07G245000 Brast08G000400 Brast08G001600
Brast08G002100 Brast08G002200 Brast08G003600 Brast08G004400 Brast08G004600 Brast08G004700 Brast08G004900 Brast08G005400 Brast08G005900 Brast08G006000 Brast08G006500 Brast08G007500 Brast08G007800 Brast08G008000 Brast08G009700 Brast08G010000 Brast08G010100 Brast08G010200 Brast08G010300 Brast08G010400 Brast08G012300 Brast08G012800 Brast08G013000 Brast08G014100 Brast08G014900
Brast08G015100 Brast08G016500 Brast08G016800 Brast08G017500 Brast08G018000 Brast08G018500 Brast08G018600 Brast08G019300 Brast08G019800 Brast08G020400 Brast08G022700 Brast08G022800 Brast08G023400 Brast08G023600 Brast08G023900 Brast08G024600 Brast08G024800 Brast08G024900 Brast08G026100 Brast08G027900 Brast08G028800 Brast08G029100 Brast08G030200 Brast08G031500 Brast08G031800
Brast08G034300 Brast08G035900 Brast08G036400 Brast08G036700 Brast08G037600 Brast08G037700 Brast08G038000 Brast08G038500 Brast08G039700 Brast08G040100 Brast08G040300 Brast08G042000 Brast08G042900 Brast08G043400 Brast08G044100 Brast08G046400 Brast08G046500 Brast08G046700 Brast08G047000 Brast08G047100 Brast08G047200 Brast08G049800 Brast08G052000 Brast08G052600 Brast08G053100
Brast08G053900 Brast08G055500 Brast08G055800 Brast08G059800 Brast08G060500 Brast08G062100 Brast08G062600 Brast08G063000 Brast08G063200 Brast08G064000 Brast08G064700 Brast08G066300 Brast08G066800 Brast08G067000 Brast08G067200 Brast08G067600 Brast08G067800 Brast08G069200 Brast08G070300 Brast08G073900 Brast08G075200 Brast08G076200 Brast08G077300 Brast08G077700 Brast08G078600
Brast08G079700 Brast08G081400 Brast08G082600 Brast08G083800 Brast08G084400 Brast08G085400 Brast08G087000 Brast08G089200 Brast08G092500 Brast08G093900 Brast08G094500 Brast08G096000 Brast08G096400 Brast08G098100 Brast08G100100 Brast08G100200 Brast08G101900 Brast08G102000 Brast08G102800 Brast08G107500 Brast08G109200 Brast08G109900 Brast08G110000 Brast08G110300 Brast08G110600
Brast08G111700 Brast08G113400 Brast08G119600 Brast08G120000 Brast08G120700 Brast08G121600 Brast08G127400 Brast08G128000 Brast08G128400 Brast08G128900 Brast08G129400 Brast08G129600 Brast08G131200 Brast08G131700 Brast08G132000 Brast08G133000 Brast08G134000 Brast08G134400 Brast08G137400 Brast08G140400 Brast08G141000 Brast08G141100 Brast08G142600 Brast08G143100 Brast08G143500
Brast08G143900 Brast08G145700 Brast08G147700 Brast08G149300 Brast08G150700 Brast08G152800 Brast08G153100 Brast08G153400 Brast08G156600 Brast08G157600 Brast08G158500 Brast08G158900 Brast08G160200 Brast08G160700 Brast08G161100 Brast08G161400 Brast08G161500 Brast08G162000 Brast08G162200 Brast08G163600 Brast08G163700 Brast08G163800 Brast08G164400 Brast08G166800 Brast08G167500
Brast08G167700 Brast08G171200 Brast08G171300 Brast08G171900 Brast08G173600 Brast08G174200 Brast08G176500 Brast08G176900 Brast08G178100 Brast08G178600 Brast08G178700 Brast08G178800 Brast08G178900 Brast08G183400 Brast08G184800 Brast08G186000 Brast08G186900 Brast08G187200 Brast08G188600 Brast08G188900 Brast08G189400 Brast08G192200 Brast08G194200 Brast08G194500 Brast08G195200
Brast08G196500 Brast08G196600 Brast08G197300 Brast08G197700 Brast08G197800 Brast08G198200 Brast08G199100 Brast08G200700 Brast08G200800 Brast08G201700 Brast08G201900 Brast08G203000 Brast08G203900 Brast08G204000 Brast08G204600 Brast08G205000 Brast08G205200 Brast08G205600 Brast08G206400 Brast08G207100 Brast08G208100 Brast08G208200 Brast08G208300 Brast08G208400 Brast08G209100
Brast08G210300 Brast08G211000 Brast08G212000 Brast08G212300 Brast08G212600 Brast08G213300 Brast08G213700 Brast08G214000 Brast08G214100 Brast08G214200 Brast08G214900 Brast08G219000 Brast08G219300 Brast08G219500 Brast08G221000 Brast08G221300 Brast08G221600 Brast08G221900 Brast08G223800 Brast08G226200 Brast08G226700 Brast08G227800 Brast08G228200 Brast08G229000 Brast08G229100
Brast08G229200 Brast08G229900 Brast08G230500 Brast08G230700 Brast08G231600 Brast08G232300 Brast08G232600 Brast08G232700 Brast08G233300 Brast08G233700 Brast08G233800 Brast08G233900 Brast08G234500 Brast08G235800 Brast08G236700 Brast08G236800 Brast08G238500 Brast08G238600 Brast08G239300 Brast08G240300 Brast08G240800 Brast08G241200 Brast08G242500 Brast08G242700 Brast08G243500
Brast08G244900 Brast08G245000 Brast08G248500 Brast08G249400 Brast08G249900 Brast08G250300 Brast08G250500 Brast09G000100 Brast09G002300 Brast09G002600 Brast09G002800 Brast09G004300 Brast09G004700 Brast09G006400 Brast09G008600 Brast09G008800 Brast09G009300 Brast09G009400 Brast09G010300 Brast09G010400 Brast09G010500 Brast09G010600 Brast09G011200 Brast09G011400 Brast09G011700
Brast09G013000 Brast09G013300 Brast09G014500 Brast09G015000 Brast09G015400 Brast09G016100 Brast09G016200 Brast09G017300 Brast09G018000 Brast09G018400 Brast09G018600 Brast09G018900 Brast09G020000 Brast09G020100 Brast09G020500 Brast09G023100 Brast09G023300 Brast09G023800 Brast09G024500 Brast09G025000 Brast09G026300 Brast09G027400 Brast09G028200 Brast09G029200 Brast09G029300
Brast09G030100 Brast09G030200 Brast09G031100 Brast09G031800 Brast09G032900 Brast09G033100 Brast09G033200 Brast09G033300 Brast09G040200 Brast09G040400 Brast09G041500 Brast09G041900 Brast09G042300 Brast09G042400 Brast09G043800 Brast09G044100 Brast09G044500 Brast09G045000 Brast09G046100 Brast09G048900 Brast09G049100 Brast09G049400 Brast09G049800 Brast09G050000 Brast09G051400
Brast09G053000 Brast09G053800 Brast09G054800 Brast09G055000 Brast09G057400 Brast09G058200 Brast09G059100 Brast09G060700 Brast09G061300 Brast09G064000 Brast09G064100 Brast09G064800 Brast09G064900 Brast09G065100 Brast09G065600 Brast09G066000 Brast09G068900 Brast09G072000 Brast09G072200 Brast09G073800 Brast09G074400 Brast09G076200 Brast09G077200 Brast09G078700 Brast09G079300
Brast09G080000 Brast09G080200 Brast09G081500 Brast09G081600 Brast09G083300 Brast09G084500 Brast09G084900 Brast09G087200 Brast09G087300 Brast09G087400 Brast09G088000 Brast09G088100 Brast09G089000 Brast09G089600 Brast09G090200 Brast09G090500 Brast09G091000 Brast09G091100 Brast09G091200 Brast09G091400 Brast09G091700 Brast09G092000 Brast09G094200 Brast09G096000 Brast09G096900
Brast09G097400 Brast09G098500 Brast09G099000 Brast09G099700 Brast09G100500 Brast09G100800 Brast09G101900 Brast09G103400 Brast09G104200 Brast09G106200 Brast09G107700 Brast09G108000 Brast09G108100 Brast09G108200 Brast09G108300 Brast09G108500 Brast09G108600 Brast09G109600 Brast09G109800 Brast09G111100 Brast09G115900 Brast09G116000 Brast09G117700 Brast09G117800 Brast09G118100
Brast09G119700 Brast09G120400 Brast09G121700 Brast09G122000 Brast09G122400 Brast09G122500 Brast09G123700 Brast09G124100 Brast09G125400 Brast09G125500 Brast09G129900 Brast09G130400 Brast09G131000 Brast09G131700 Brast09G134900 Brast09G135100 Brast09G135900 Brast09G138200 Brast09G138300 Brast09G138900 Brast09G139800 Brast09G141600 Brast09G142200 Brast09G144400 Brast09G145100
Brast09G147700 Brast09G148700 Brast09G149200 Brast09G150800 Brast09G153700 Brast09G153800 Brast09G155000 Brast09G155500 Brast09G158500 Brast09G159700 Brast09G160100 Brast09G160200 Brast09G162500 Brast09G163100 Brast09G163900 Brast09G164600 Brast09G166100 Brast09G166200 Brast09G170000 Brast09G170400 Brast09G170500 Brast09G171300 Brast09G171400 Brast09G171600 Brast09G172700
Brast09G175300 Brast09G177500 Brast09G177700 Brast09G178300 Brast09G178500 Brast09G179100 Brast09G179600 Brast09G179700 Brast09G181100 Brast09G182300 Brast09G184200 Brast09G186200 Brast09G187000 Brast09G187400 Brast09G187600 Brast09G187800 Brast09G188700 Brast09G189300 Brast09G190200 Brast09G191000 Brast09G192300 Brast09G193200 Brast09G193300 Brast09G193400 Brast09G193700
Brast09G194000 Brast09G195100 Brast09G195200 Brast09G197900 Brast09G198000 Brast09G198100 Brast09G198300 Brast09G198500 Brast09G199600 Brast09G200700 Brast09G200800 Brast09G201200 Brast09G201900 Brast09G203900 Brast09G205800 Brast09G205900 Brast09G206400 Brast09G206500 Brast09G207300 Brast09G208800 Brast09G209800 Brast09G210700 Brast09G212800 Brast09G213200 Brast09G213600
Brast09G214200 Brast09G214400 Brast09G214700 Brast09G216400 Brast09G217600 Brast09G218500 Brast09G218600 Brast09G220000 Brast09G220700 Brast09G223400 Brast09G224700 Brast09G225800 Brast09G225900 Brast09G226300 Brast09G226900 Brast09G230700 Brast09G233100 Brast09G234400 Brast09G234500 Brast09G234600 Brast09G235800 Brast09G239100 Brast09G239900 Brast09G240100 Brast09G240600
Brast09G240700 Brast09G241700 Brast09G244000 Brast09G244300 Brast09G245400 Brast09G246100 Brast09G246200 Brast09G247100 Brast09G247300 Brast09G247400 Brast09G248000 Brast09G248200 Brast09G248500 Brast09G248600 Brast09G248800 Brast09G249000 Brast09G249500 Brast09G251000 Brast09G251400 Brast09G251500 Brast09G251800 Brast09G251900 Brast09G252700 Brast09G253000 Brast09G253200
Brast09G253400 Brast09G253500 Brast09G254800 Brast09G255900 Brast09G256000 Brast09G256300 Brast09G256700 Brast09G257000 Brast09G258800 Brast09G259300 Brast09G260300 Brast09G261200 Brast09G261400 Brast09G263500 Brast09G263700 Brast09G263800 Brast09G263900 Brast09G264100 Brast09G264500 Brast09G266500 Brast09G267300 Brast09G268000 Brast09G268100 Brast09G268400 Brast09G269000
Brast09G269400 Brast09G270000 Brast09G270100 Brast09G270500 Brast09G270800 Brast10G001000 Brast10G001800 Brast10G002200 Brast10G003300 Brast10G003400 Brast10G003900 Brast10G004300 Brast10G004900 Brast10G005400 Brast10G006400 Brast10G006500 Brast10G007500 Brast10G008500 Brast10G010000 Brast10G010400 Brast10G010700 Brast10G011100 Brast10G012200 Brast10G012700 Brast10G012800
Brast10G014300 Brast10G014600 Brast10G015500 Brast10G015800 Brast10G016000 Brast10G016600 Brast10G016800 Brast10G016900 Brast10G017000 Brast10G017300 Brast10G018200 Brast10G018800 Brast10G019100 Brast10G020600 Brast10G021300 Brast10G022700 Brast10G024300 Brast10G025100 Brast10G025600 Brast10G026100 Brast10G026200 Brast10G028400 Brast10G030700 Brast10G031100 Brast10G031500
Brast10G031800 Brast10G031900 Brast10G033500 Brast10G035500 Brast10G036700 Brast10G037900 Brast10G039800 Brast10G041100 Brast10G041600 Brast10G042000 Brast10G042100 Brast10G042200 Brast10G042500 Brast10G043100 Brast10G043900 Brast10G044100 Brast10G046200 Brast10G047200 Brast10G048600 Brast10G050000 Brast10G050200 Brast10G051000 Brast10G051300 Brast10G051400 Brast10G054200
Brast10G055900 Brast10G057500 Brast10G060000 Brast10G060100 Brast10G060600 Brast10G064400 Brast10G064900 Brast10G066000 Brast10G066200 Brast10G066300 Brast10G067900 Brast10G068000 Brast10G068500 Brast10G068600 Brast10G069200 Brast10G069500 Brast10G070000 Brast10G070200 Brast10G070400 Brast10G070600 Brast10G071400 Brast10G071600 Brast10G071800 Brast10G073600 Brast10G073700
Brast10G074300 Brast10G075300 Brast10G075400 Brast10G077000 Brast10G077100 Brast10G078900 Brast10G079800 Brast10G080600 Brast10G081300 Brast10G081600 Brast10G081900 Brast10G082400 Brast10G082700 Brast10G083100 Brast10G083500 Brast10G084400 Brast10G085200 Brast10G086600 Brast10G086900 Brast10G088200 Brast10G089500 Brast10G090600 Brast10G091500 Brast10G092300 Brast10G092800
Brast10G094600 Brast10G094800 Brast10G096500 Brast10G096900 Brast10G097000 Brast10G097200 Brast10G097900 Brast10G098500 Brast10G099400 Brast10G099900 Brast10G101300 Brast10G102800 Brast10G104000 Brast10G104500 Brast10G104800 Brast10G105700 Brast10G106300 Brast10G106500 Brast10G106700 Brast10G107100 Brast10G109100 Brast10G109400 Brast10G110300 Brast10G110800 Brast10G112900
Brast10G113600 Brast10G114600 Brast10G115000 Brast10G117500 Brast10G118700 Brast10G119200 Brast10G120300 Brast10G120700 Brast10G120800 Brast10G121100 Brast10G121500 Brast10G121800 Brast10G122400 Brast10G123300 Brast10G123600 Brast10G124600 Brast10G124700 Brast10G125800 Brast10G127800 Brast10G128200 Brast10G129400 Brast10G130300 Brast10G130800 Brast10G130900 Brast10G131200
Brast10G133900 Brast10G134900 Brast10G135200 Brast10G135400 Brast10G135800 Brast10G136300 Brast10G137800 Brast10G138900 Brast10G139000 Brast10G139200 Brast10G140100 Brast10G140700 Brast10G140800 Brast10G141100 Brast10G141200 Brast10G141600 Brast10G142400 Brast10G142700 Brast10G143100 Brast10G145400 Brast10G146000 Brast10G146200 Brast10G147800 Brast10G148300 Brast10G149100
Brast10G149200 Brast10G149400 Brast10G149500 Brast10G149700 Brast10G150200 Brast10G150600 Brast10G151100 Brast10G151500 Brast10G152100 Brast10G155300 Brast10G155600 Brast10G157000 Brast10G157300 Brast10G159000 Brast10G160000 Brast10G160300 Brast10G160400 Brast10G161100 Brast10G161400 Brast10G162500 Brast10G165100 Brast10G165600 Brast10G166500 Brast10G167800 Brast10G168800
Brast10G169200 Brast10G170200 Brast10G170900 Brast10G171300 Brast10G174400 Brast10G176100 Brast10G176200 Brast10G176300 Brast10G176500 Brast10G177000 Brast10G177400 Brast10G177500 Brast10G178100 Brast10G178500 Brast10G181100 Brast10G182000 Brast10G182300 Brast10G182600 Brast10G182800 Brast10G183000 Brast10G183100 Brast10G183900 Brast10G184100 Brast10G184200 Brast10G184300
Brast10G184500 Brast10G184900 Brast10G185200 Brast10G186100 Brast10G186600 Brast10G187200 Brast10G188600 Brast10G191500 Brast10G191600 Brast10G192300 Brast10G192400 Brast10G193700 Brast10G194100 Brast10G194400 Brast10G194900 Brast10G196300 Brast10G197400 Brast10G197700 Brast10G198100 Brast10G198400 Brast10G199200 Brast10G199900 BrastK002000

Regulon: Brast05G226000 targets
